EMBL GEMs Mycobacterium hassiacum DSM 44199: Fatty acid activation
Organism: Mycobacterium hassiacum DSM 44199
6 reactions and 7 genes.
The model file names no subsystems; reactions are grouped by the subsystem or pathway that their identifiers have in BiGG, VMH, KEGG or MetaCyc, so a group may be only a fragment of its pathway.

1. Fatty acid  CoA ligase  hexadecanoate, EC 6.2.1.3
   ATP + CoA + Hexadecanoate (n-C16:0) → AMP + Palmitoyl-CoA (n-C16:0CoA) + Diphosphate  (cytosol)
   Genes: WP_005623351.1 or WP_005625474.1 or WP_005628242.1 or WP_005629996.1 or WP_005632535.1 or WP_005632697.1

2. Fatty acid  CoA ligase  hexadecenoate
   ATP + CoA + Hexadecenoate (n-C16:1) → AMP + Hexadecenoyl-CoA (n-C16:1CoA) + Diphosphate  (cytosol)
   Genes: WP_005625474.1 or WP_005629996.1 or WP_005632535.1 or WP_005632697.1

3. Fatty acid  CoA ligase  octadecanoate, EC 6.2.1.3
   ATP + CoA + Octadecanoate (n-C18:0) → AMP + Diphosphate + Stearoyl-CoA (n-C18:0CoA)  (cytosol)
   Genes: WP_005629996.1

4. Fatty acid  CoA ligase  octadecenoate
   ATP + CoA + Octadecenoate (n-C18:1) → AMP + Octadecenoyl-CoA (n-C18:1CoA) + Diphosphate  (cytosol)
   Genes: WP_005625474.1 or WP_005627542.1 or WP_005629996.1 or WP_005632535.1 or WP_005632697.1

5. Fatty-acid--CoA ligase
   ATP + CoA + Arachidic acid → AMP + Diphosphate + Arachidyl coenzyme A  (cytosol)
   Genes: WP_005629996.1

6. Fatty-acid--CoA ligase (octanoate), EC 6.2.1.3
   ATP + CoA + Octanoate (n-C8:0) → AMP + Octanoyl-CoA (n-C8:0CoA) + Diphosphate  (cytosol)
   Genes: WP_005629996.1